Methylglyoxal degradation in Corallococcus sicarius

Class: Secondary metabolite metabolism. Proteins placed by automatic annotation (unreviewed entries).

Sub-pathway: (R)-lactate from methylglyoxal
Step 1 of 2: lactoylglutathione lyase (EC 4.4.1.5). Genes: gloA (D7X12_34435, A0A3A8MUD4)
  (R)-S-lactoylglutathione = methylglyoxal + glutathione [RHEA:19069]
